One subsystem of AGORA2 Peptoniphilus timonensis JC401, a genome-scale metabolic model of Peptoniphilus timonensis JC401, version 2.01: 4 reactions and 3 genes.
Reactions are grouped by the subsystem they have in other AGORA2 strains.

- Biotinyl-5-AMP + Diphosphate → ATP + Biotin + H+ in the cytoplasm. biotin-[acetyl-CoA-carboxylase] ligase, irreversible (EC 6.2.1.11, 6.3.4.9, 6.3.4.10, 6.3.4.11, 6.3.4.15), encoded by g.24182.CDS.715. MetaNetX MNXR934.
- Holocarboxylase (biotin covalent bound to Lys residue of apoC) + ATP + Bicarbonate → ADP + Carboxybiotin-carboxyl-carrier protein + H+ + phosphate in the cytoplasm. biotin-carboxyl-carrier-protein:carbon-dioxide ligase (ADP-forming), encoded by g.24182.CDS.715 and g.24182.CDS.715 and unknown genes.
- Biocytin + H2O → Biotin + L-lysine in the cytoplasm. Biotinidase (Biotin) (EC 3.5.1.12), encoded by g.24182.CDS.1303. MetaNetX MNXR96331.
- S-Adenosyl-L-methionine + Dethiobiotin + Sulfur → Biotin + 5-Deoxyadenosine + H+ + L-methionine in the cytoplasm. Biotin synthase (EC 2.8.1.6), encoded by 1095770.3.1178.peg. MetaNetX MNXR81823.

Subsystem: Biotin metabolism